Organism: Caballeronia insecticola. Proteins placed by automatic annotation (unreviewed entries).

Member: long-chain-acyl-CoA dehydrogenase (EC 1.3.8.8); medium-chain acyl-CoA dehydrogenase (EC 1.3.8.7). Genes: fadE (BRPE64_ACDS16530, R4WYR3)
  a long-chain 2,3-saturated fatty acyl-CoA + oxidized [electron-transfer flavoprotein] + H(+) = a long-chain (2E)-enoyl-CoA + reduced [electron-transfer flavoprotein] [RHEA:17721]
  a medium-chain 2,3-saturated fatty acyl-CoA + oxidized [electron-transfer flavoprotein] + H(+) = a medium-chain (2E)-enoyl-CoA + reduced [electron-transfer flavoprotein] [RHEA:14477]
Member: 3-hydroxyacyl-CoA dehydrogenase (EC 1.1.1.35). Genes: BRPE64_ACDS13810 (R4WQE4), BRPE64_ACDS03070 (R4WT29), BRPE64_CCDS07230 (R4X2M9)
  a (3S)-3-hydroxyacyl-CoA + NAD(+) = a 3-oxoacyl-CoA + NADH + H(+) [RHEA:22432]

Pathway: fatty acid beta-oxidation (lipid metabolism) in Caballeronia insecticola.
